Pantothenate biosynthesis II

Organism: Cicer arietinum
Source: Plant Reactome R-CAR-1119544; GO: pantothenate biosynthetic process (GO:0015940)

Inferred computationally, by protein orthology, from the curated rice pathway; names of forms and residue numbers follow that pathway's proteins.

Parent pathway: Cofactor biosyntheses

Steps in order:

Reaction 1: Branched-chain amino acid aminotransferase
2OG + L-Val => KIV + L-Glu
Location: cytosol
Catalyst: branched-chain-amino-acid transaminase, branched-chain-amino-acid:2-oxoglutarate transaminase activity (EC 2.6.1.42)
Where:
  2OG = 2-oxoglutarate(2-)
  L-Val = L-valine zwitterion
  KIV = 3-methyl-2-oxobutanoate
  L-Glu = L-glutamate(1-)
  branched-chain-amino-acid transaminase = any of Ca_02250, Ca_01616
Follows, from another pathway: dihydroxy-acid dehydratase (in Valine biosynthesis)
Followed by: step 2

Reaction 2: 3-methyl-2-oxobutanoate hydroxymethyltransferase
5,10-methylene-THF + KIV + H2O => 2-dehydropantoate + THF
Location: cytosol
Catalyst: Ca_17768, 3-methyl-2-oxobutanoate hydroxymethyltransferase activity (EC 2.1.2.11)
Where:
  5,10-methylene-THF = (6R)-5,10-methylenetetrahydrofolic acid
  2-dehydropantoate = 2-dehydropantoic acid
  THF = (6S)-5,6,7,8-tetrahydrofolate(2-)
Followed by: step 3

Reaction 3: 2-dehydropantoate 2-reductase
2-dehydropantoate + NADPH + H+ => L-pantoate + NADP+
Location: cytosol
Catalyst: Ca_21671, 2-dehydropantoate 2-reductase activity (EC 1.1.1.169)
Where:
  L-pantoate = (R)-pantoate
Followed by: step 4

Reaction 4: Pantoate--beta-alanine ligase
L-pantoate + b-Ala + ATP => PanK + PPi + AMP
Location: cytosol
Catalyst: Ca_23338, pantoate-beta-alanine ligase activity (EC 6.3.2.1)
Where:
  b-Ala = beta-alanine zwitterion
  PanK = (R)-pantothenate
Leads on, in another pathway, to: Pantothenate kinase (in Pantothenate and coenzyme A biosynthesis III)

Participating genes (5): Ca_01616, Ca_02250, Ca_17768, Ca_21671, Ca_23338